A KEGG organism pathway
Organism: Thioalkalivibrio versutus (Prokaryotes > Bacteria > other Gammaproteobacteria > Thioalkalivibrio)
Derived from the reference map by orthology, which does not show that the pathway is active here.

Reaction sequence 1:
Step 1: D-Ribulose 5-phosphate <=> D-Arabinose 5-phosphate. D-Arabinose 5-phosphate <=> D-Ribulose 5-phosphate (R01530, EC 5.3.1.13). Catalysed by arabinose-5-phosphate isomerase: TVD_01905.
Step 2: D-Arabinose 5-phosphate => 3-Deoxy-D-manno-octulosonate 8-phosphate. 3-Deoxy-D-manno-octulosonate 8-phosphate + Orthophosphate <=> Phosphoenolpyruvate + D-Arabinose 5-phosphate + H2O (R03254, EC 2.5.1.55). Catalysed by 2-dehydro-3-deoxyphosphooctonate aldolase (KDO 8-P synthase): TVD_07155.
Step 3: 3-Deoxy-D-manno-octulosonate 8-phosphate => 3-Deoxy-D-manno-octulosonate. 3-Deoxy-D-manno-octulosonate 8-phosphate + H2O <=> 3-Deoxy-D-manno-octulosonate + Orthophosphate (R03350, EC 3.1.3.45). Catalysed by 3-deoxy-D-manno-octulosonate 8-phosphate phosphatase (KDO 8-P phosphatase): TVD_01900.
Step 4: 3-Deoxy-D-manno-octulosonate => CMP-3-deoxy-D-manno-octulosonate. CTP + 3-Deoxy-D-manno-octulosonate <=> Diphosphate + CMP-3-deoxy-D-manno-octulosonate (R03351, EC 2.7.7.38). Catalysed by 3-deoxy-manno-octulosonate cytidylyltransferase (CMP-KDO synthetase): TVD_04385.

Reaction sequence 2:
Step 1: UDP-N-acetyl-alpha-D-glucosamine => UDP-2-acetamido-4-dehydro-2,6-dideoxyglucose. UDP-N-acetyl-alpha-D-glucosamine <=> UDP-2-acetamido-4-dehydro-2,6-dideoxyglucose + H2O (R10266, EC 4.2.1.135). Catalysed by UDP-N-acetylglucosamine 4,6-dehydratase: TVD_05070.
Step 2: UDP-2-acetamido-4-dehydro-2,6-dideoxyglucose => UDP-2-acetamido-2,6-dideoxy-alpha-D-glucose. UDP-2-acetamido-4-dehydro-2,6-dideoxyglucose + NADPH + H+ <=> UDP-2-acetamido-2,6-dideoxy-alpha-D-glucose + NADP+ (R12556, EC 1.1.1.426). Catalysed by UDP-N-acetyl-alpha-D-quinovosamine dehydrogenase: TVD_05180. Alternatively: UDP-2-acetamido-4-dehydro-2,6-dideoxyglucose + NADH + H+ <=> UDP-2-acetamido-2,6-dideoxy-alpha-D-glucose + NAD+ (R12760, EC 1.1.1.426). Catalysed by UDP-N-acetyl-alpha-D-quinovosamine dehydrogenase: TVD_05180.

Reaction sequence 3:
Step 1: GDP-mannose => GDP-4-dehydro-6-deoxy-D-mannose. GDP-mannose <=> GDP-4-dehydro-6-deoxy-D-mannose + H2O (R00888, EC 4.2.1.47). Catalysed by GDPmannose 4,6-dehydratase: TVD_05830.
Step 2: GDP-4-dehydro-6-deoxy-D-mannose => GDP-L-fucose. GDP-L-fucose + NADP+ <=> GDP-4-dehydro-6-deoxy-D-mannose + NADPH + H+ (R05692, EC 1.1.1.271). Catalysed by GDP-L-fucose synthase: TVD_05835.

Reaction sequence 4 (genes listed for only part of it):
Step 1: UDP-N-acetyl-alpha-D-glucosamine => UDP-N-acetyl-2-amino-2-deoxy-D-glucuronate. UDP-N-acetyl-alpha-D-glucosamine + 2 NAD+ + H2O <=> UDP-N-acetyl-2-amino-2-deoxy-D-glucuronate + 2 NADH + 2 H+ (R00421, EC 1.1.1.136). Catalysed by UDP-N-acetyl-D-glucosamine/UDP-N-acetyl-D-galactosamine dehydrogenase: TVD_00495.
Step 2: UDP-N-acetyl-2-amino-2-deoxy-D-glucuronate <=> UDP-N-acetyl-D-galactosaminuronic acid. Reaction R08706. No gene is listed for this step.
Step 3: From the substrate of step 1: UDP-N-acetyl-alpha-D-glucosamine => UDP-N-acetyl-D-galactosamine. Reaction R00418. No gene is listed for this step.
Step 4: UDP-N-acetyl-D-galactosamine => UDP-N-acetyl-D-galactosaminuronic acid. UDP-N-acetyl-D-galactosamine + 2 NAD+ + H2O <=> UDP-N-acetyl-D-galactosaminuronic acid + 2 NADH + 2 H+ (R06894, EC 1.1.1.-). Catalysed by UDP-N-acetyl-D-glucosamine/UDP-N-acetyl-D-galactosamine dehydrogenase: TVD_00495.

Further reactions:
- UDP-N-acetyl-alpha-D-glucosamine => UDP-2-acetamido-2,6-dideoxy-beta-L-arabino-hexos-4-ulose. UDP-N-acetyl-alpha-D-glucosamine <=> UDP-2-acetamido-2,6-dideoxy-beta-L-arabino-hexos-4-ulose + H2O (R09697, EC 4.2.1.115). Catalysed by UDP-N-acetylglucosamine 4,6-dehydratase: TVD_05100.
- UDP-glucose => UDP-glucuronate. UDP-glucose + H2O + 2 NAD+ <=> UDP-glucuronate + 2 NADH + 2 H+ (R00286, EC 1.1.1.22). Catalysed by UDPglucose 6-dehydrogenase: TVD_05075, TVD_05085.
- Pseudaminic acid => CMP-pseudaminic acid. Pseudaminic acid + CTP <=> CMP-pseudaminic acid + Diphosphate (R09843, EC 2.7.7.81). Catalysed by pseudaminic acid cytidylyltransferase: TVD_05110.
- CDP-4-dehydro-6-deoxy-D-glucose => CDP-4-dehydro-3,6-dideoxy-D-glucose. CDP-4-dehydro-3,6-dideoxy-D-glucose + NAD+ + H2O <=> CDP-4-dehydro-6-deoxy-D-glucose + NADH + H+ (R03391, EC 1.17.1.1). Catalysed by CDP-4-dehydro-6-deoxyglucose reductase, E3: TVD_13445.
- CDP-4-dehydro-6-deoxy-D-glucose => CDP-4-dehydro-3,6-dideoxy-D-glucose. CDP-4-dehydro-3,6-dideoxy-D-glucose + NADP+ + H2O <=> CDP-4-dehydro-6-deoxy-D-glucose + NADPH + H+ (R03392, EC 1.17.1.1). Catalysed by CDP-4-dehydro-6-deoxyglucose reductase, E3: TVD_13445.
- UDP-N-acetyl-alpha-D-glucosamine <=> UDP-N-acetyl-D-mannosamine (R00420, EC 5.1.3.14). Catalysed by UDP-N-acetylglucosamine 2-epimerase (non-hydrolysing): TVD_00485.
- D-Mannose 1-phosphate <=> GDP-mannose. GTP + D-Mannose 1-phosphate <=> Diphosphate + GDP-mannose (R00885, EC 2.7.7.13). Catalysed by mannose-1-phosphate guanylyltransferase: cpsB (TVD_05825).
- D-Glucose 1-phosphate <=> UDP-glucose. UTP + D-Glucose 1-phosphate <=> Diphosphate + UDP-glucose (R00289, EC 2.7.7.9). Catalysed by UTP--glucose-1-phosphate uridylyltransferase: TVD_06550.
- N-Acetyl-alpha-D-glucosamine 1-phosphate => UDP-N-acetyl-alpha-D-glucosamine. UTP + N-Acetyl-alpha-D-glucosamine 1-phosphate <=> Diphosphate + UDP-N-acetyl-alpha-D-glucosamine (R00416, EC 2.7.7.23). Catalysed by bifunctional UDP-N-acetylglucosamine pyrophosphorylase / glucosamine-1-phosphate N-acetyltransferase: TVD_13595.

The pathway described above: O-Antigen nucleotide sugar biosynthesis - Thioalkalivibrio versutus
KEGG pathway tvr00541
Class: Metabolism > Glycan biosynthesis and metabolism

Modules complete in this genome:
- CMP-KDO biosynthesis, ribulose-5P => CMP-KDO (M00063)
- GDP-L-Fuc biosynthesis, GDP-Man => GDP-L-Fuc (M01016)
- UDP-QuiNAc biosynthesis, UDP-GlcNAc => UDP-QuiNAc (M01009)
